Organism: Salinisphaera hydrothermalis C41B8. Proteins placed by automatic annotation (unreviewed entries).

Sub-pathway: 2-oxobutanoate from L-threonine
Step 1 of 1: threonine ammonia-lyase (EC 4.3.1.19). Genes: ilvA (C41B8_10103, A0A084IKY9)
  L-threonine = 2-oxobutanoate + NH4(+) [RHEA:22108]

Sub-pathway: L-isoleucine from 2-oxobutanoate
Step 1 of 4: acetolactate synthase (EC 2.2.1.6). Genes: C41B8_08590 (A0A084ILP5), C41B8_08595 (A0A084ILP6), C41B8_06262 (A0A084IN82)
  2 pyruvate + H(+) = (2S)-2-acetolactate + CO2 [RHEA:25249]
Step 2 of 4: ketol-acid reductoisomerase (NADP(+)) (EC 1.1.1.86); ketol-acid reductoisomerase [NAD(P)(+)] (EC 1.1.1.383). Genes: ilvC (C41B8_08600, A0A084ILP7)
  (2R)-2,3-dihydroxy-3-methylbutanoate + NADP(+) = (2S)-2-acetolactate + NADPH + H(+) [RHEA:22068]
  (2R,3R)-2,3-dihydroxy-3-methylpentanoate + NADP(+) = (S)-2-ethyl-2-hydroxy-3-oxobutanoate + NADPH + H(+) [RHEA:13493]
Step 3 of 4: dihydroxy-acid dehydratase (EC 4.2.1.9). Genes: ilvD (C41B8_13320, A0A084IJ34), ilvD (C41B8_10163, A0A084IL01)
  (2R,3R)-2,3-dihydroxy-3-methylpentanoate = (S)-3-methyl-2-oxopentanoate + H2O [RHEA:27694]
  (2R)-2,3-dihydroxy-3-methylbutanoate = 3-methyl-2-oxobutanoate + H2O [RHEA:24809]
Step 4 of 4: branched-chain-amino-acid transaminase (EC 2.6.1.42). Genes: C41B8_15580 (A0A084IHX7)
  L-valine + 2-oxoglutarate = 3-methyl-2-oxobutanoate + L-glutamate [RHEA:24813]
  L-leucine + 2-oxoglutarate = 4-methyl-2-oxopentanoate + L-glutamate [RHEA:18321]
  L-isoleucine + 2-oxoglutarate = (S)-3-methyl-2-oxopentanoate + L-glutamate [RHEA:24801]

Pathway: L-isoleucine biosynthesis (amino-acid biosynthesis) in Salinisphaera hydrothermalis C41B8.
